Organism: Zea mays
Source: MapMan bin assignment (MapMan store resource 537)

Genes assigned to this bin (3):
- LOC100381906 (uncharacterized LOC100381906)
- LOC103641883 (elongation factor G-2, chloroplastic)
- LOC103646146 (elongation factor G-2, chloroplastic)

MapMan bin: Protein biosynthesis > organelle machinery > translation elongation > elongation factor (EF-G)
Identifier: 17.6.4.3
Parent bin: Protein biosynthesis > organelle machinery > translation elongation
